# secondary metabolism > sulfur-containing > glucosinolates > synthesis > shared > alkylthiohydroximate C-S lyase

Organism: Physcomitrium patens
Source: MapMan bin assignment (MapMan 3, cosmoss V1.6)

Genes assigned to this bin (1):
- Pp1s121_161V6.1

Identifier: 16.5.1.1.4.2
Parent bin: secondary metabolism > sulfur-containing > glucosinolates > synthesis > shared
